MapMan bin: RNA biosynthesis > RNA polymerase III-dependent transcription > TFIIIc transcription factor complex > component TFC4/Tau131
Species: Micromonas commoda
Database: MapMan bin assignment (PLAZA 5.0)
Identifier: 15.4.4.4
Parent bin: RNA biosynthesis > RNA polymerase III-dependent transcription > TFIIIc transcription factor complex

Genes assigned to this bin (1):
- MCO03G148
